Pathway: Aminobenzoate degradation - Anoxybacteroides amylolyticum
KEGG pathway aamy00627
Organism: Anoxybacteroides amylolyticum (Prokaryotes > Bacteria > Bacilli > Anoxybacteroides)
The steps and any description are KEGG's general ones. This genome's genes are matched to them by orthology.
Class: Metabolism > Xenobiotics biodegradation and metabolism

Reactions:
  Benzoyl phosphate => Benzoate. Benzoyl phosphate + H2O <=> Benzoate + Orthophosphate (R01421, EC 3.6.1.7). Catalysed by acylphosphatase: acyP (GFC30_826).
  Crotonoyl-CoA => (S)-3-Hydroxybutanoyl-CoA. (S)-3-Hydroxybutanoyl-CoA <=> Crotonoyl-CoA + H2O (R03026, EC 4.2.1.17). Catalysed by enoyl-CoA hydratase: GFC30_1763.
  3-Hydroxy-5-oxohexanoate => 3-Hydroxy-5-oxohexanoyl-CoA. 3-Hydroxy-5-oxohexanoate + Acetyl-CoA <=> 3-Hydroxy-5-oxohexanoyl-CoA + Acetate (R07832, EC 2.8.3.8). Catalysed by acetate CoA/acetoacetate CoA-transferase alpha subunit: GFC30_1855; acetate CoA/acetoacetate CoA-transferase beta subunit: GFC30_1856.
